Organism: Vibrio agarilyticus. Proteins placed by automatic annotation (unreviewed entries).

Sub-pathway: adenosylcobalamin from cob(II)yrinate a,c-diamide
Step 2 of 7: corrinoid adenosyltransferase (EC 2.5.1.17). Genes: cobO (HGP28_01275, A0A7X8TMZ2)
  2 cob(II)alamin + reduced [electron-transfer flavoprotein] + 2 ATP = 2 adenosylcob(III)alamin + 2 triphosphate + oxidized [electron-transfer flavoprotein] + 3 H(+) [RHEA:28671]
  2 cob(II)yrinate a,c diamide + reduced [electron-transfer flavoprotein] + 2 ATP = 2 adenosylcob(III)yrinate a,c-diamide + 2 triphosphate + oxidized [electron-transfer flavoprotein] + 3 H(+) [RHEA:11528]
Step 5 of 7: adenosylcobinamide-phosphate guanylyltransferase (EC 2.7.7.62); adenosylcobinamide kinase (EC 2.7.1.156). Genes: cobU (HGP28_08530, A0A7X8TQK1)
  adenosylcob(III)inamide phosphate + GTP + H(+) = adenosylcob(III)inamide-GDP + diphosphate [RHEA:22712]
  adenosylcob(III)inamide + ATP = adenosylcob(III)inamide phosphate + ADP + H(+) [RHEA:15769]
  adenosylcob(III)inamide + GTP = adenosylcob(III)inamide phosphate + GDP + H(+) [RHEA:15765]
Step 7 of 7: adenosylcobinamide-GDP ribazoletransferase (EC 2.7.8.26). Genes: cobS (HGP28_08535, A0A7X8TQ87)
  alpha-ribazole 5'-phosphate + adenosylcob(III)inamide-GDP = adenosylcob(III)alamin 5'-phosphate + GMP + H(+) [RHEA:23560]
  alpha-ribazole + adenosylcob(III)inamide-GDP = adenosylcob(III)alamin + GMP + H(+) [RHEA:16049]

Not placed at a step:
Other members. Genes: cobQ (HGP28_10555, A0A7X8TQW4), HGP28_05135 (A0A7X8YG78)

Pathway: adenosylcobalamin biosynthesis (cofactor biosynthesis) in Vibrio agarilyticus.
